Organism: Stackebrandtia nassauensis DSM 44728. Proteins placed by automatic annotation (unreviewed entries).

Sub-pathway: pyridoxal 5'-phosphate from pyridoxine 5'-phosphate
Step 1 of 1: pyridoxal 5'-phosphate synthase (EC 1.4.3.5). Genes: pdxH (Snas_1018, D3QA16)
  pyridoxine 5'-phosphate + O2 = pyridoxal 5'-phosphate + H2O2 [RHEA:15149]
  pyridoxamine 5'-phosphate + O2 + H2O = pyridoxal 5'-phosphate + H2O2 + NH4(+) [RHEA:15817]

Pathway: pyridoxal 5'-phosphate salvage (cofactor metabolism) in Stackebrandtia nassauensis DSM 44728.
